One subsystem of AGORA2 Sneathia amnii SN35, a genome-scale metabolic model of Sneathia amnii SN35, version 2.01: 11 reactions and 5 genes.

reaction | equation | compartment | EC | gene rule | PMID
dCMP deaminase irreversible | dCMP + H2O + H+ → dUMP + Ammonium | cytosol | - | VC03_RS02455 | -
5-Nucleotidase (dUMP) | dUMP + H2O → Deoxyuridine + phosphate | cytosol | 3.1.3.5, 3.1.3.89 | nadN [VC03_RS06110] or nadN [VC03_RS00480] | -
DUTP Diphosphatase | dUTP + H2O → dUMP + H+ + Diphosphate | cytosol | 3.6.1.-, 3.6.1.23, 3.6.1.9 | dut [VC03_RS02810] or dut [VC03_RS04350] | -
5-Nucleotidase (UMP) | H2O + UMP → phosphate + Uridine | cytosol | 3.1.3.5 | nadN [VC03_RS00480] or nadN [VC03_RS06110] | -
Pyrimidine-Nucleoside Phosphorylase (Uracil) | phosphate + Uridine ⇌ alpha-D-Ribose 1-phosphate + uracil | cytosol | 2.4.2.2, 2.4.2.3 | VC03_RS01775 | -
pyrimidine nucleoside phosphorylase cytosine | cytosine + alpha-D-Ribose 1-phosphate ⇌ Cytidine + phosphate | cytosol | 2.4.2.2 | VC03_RS01775 | -
Cytidine Deaminase | Cytidine + H2O + H+ → Ammonium + Uridine | cytosol | 3.5.4.5 | cdd [VC03_RS01790] | -
5-Nucleotidase (dCMP) | dCMP + H2O → Deoxycytidine + phosphate | cytosol | 3.1.3.5, 3.1.3.89 | nadN [VC03_RS06110] or nadN [VC03_RS00480] | -
Deoxycytidine Deaminase | Deoxycytidine + H2O + H+ → Deoxyuridine + Ammonium | cytosol | 3.5.4.5 | cdd [VC03_RS01790] | -
5-Nucleotidase (CMP) | CMP + H2O → Cytidine + phosphate | cytosol | 3.1.3.5, 3.1.3.91 | nadN [VC03_RS06110] or nadN [VC03_RS00480] | -
5-Nucleotidase (dTMP) | dTMP + H2O → phosphate + Thymidine | cytosol | 3.1.3.35, 3.1.3.5, 3.1.3.89 | nadN [VC03_RS06110] or nadN [VC03_RS00480] | -

Genes: cdd, VC03_RS02455, dut, nadN, VC03_RS01775

Subsystem: Pyrimidine catabolism